# Taurine and hypotaurine metabolism - Endomicrobium proavitum
KEGG pathway epo00430
Organism: Endomicrobium proavitum (Prokaryotes > Bacteria > Elusimicrobiota > Endomicrobium)
Derived from the reference map by orthology, which does not show that the pathway is active here.
Class: Metabolism > Metabolism of other amino acids

[Phosphate acetyltransferase-acetate kinase pathway, acetyl-CoA => acetate (module M00579, complete in this genome)]
1. Acetyl-CoA <=> Acetyl phosphate. Acetyl-CoA + Orthophosphate <=> CoA + Acetyl phosphate (R00230, EC 2.3.1.8). Catalysed by phosphate acetyltransferase: pta (Epro_1268).
2. Acetyl phosphate <=> Acetate. ATP + Acetate <=> ADP + Acetyl phosphate (R00315, EC 2.7.2.1). Catalysed by acetate kinase: ackA (Epro_0347).

[Modules complete in this genome]
- Phosphate acetyltransferase-acetate kinase pathway, acetyl-CoA => acetate (M00579)
